A KEGG organism pathway
Organism: Brassica napus (rape) (Eukaryotes > Plants > Eudicots > Mustard family)
Genes are placed on KEGG's reference pathway by orthology. The organism may not use every step.

Reaction sequence 1 (genes listed for only part of it):
1) Geranylgeranyl diphosphate => Prephytoene diphosphate. 2 Geranylgeranyl diphosphate <=> Diphosphate + Prephytoene diphosphate (R02065, EC 2.5.1.32). Catalysed by 15-cis-phytoene synthase: 106354425, 106371962, 106386282, 106387714, 111213688, 125594970.
2) Prephytoene diphosphate => 15-cis-Phytoene. Prephytoene diphosphate <=> Diphosphate + 15-cis-Phytoene (R04218, EC 2.5.1.32). Catalysed by 15-cis-phytoene synthase: 106354425, 106371962, 106386282, 106387714, 111213688, 125594970.
3) 15-cis-Phytoene => 15,9'-dicis-Phytofluene. 15-cis-Phytoene + Plastoquinone <=> 15,9'-dicis-Phytofluene + Plastoquinol (R09653, EC 1.3.5.5). Catalysed by 15-cis-phytoene desaturase: 106361559, 106390766, 106439724, 106445763.
4) 15,9'-dicis-Phytofluene => 9,15,9'-tricis-zeta-Carotene. 15,9'-dicis-Phytofluene + Plastoquinone <=> 9,15,9'-tricis-zeta-Carotene + Plastoquinol (R09654, EC 1.3.5.5). Catalysed by 15-cis-phytoene desaturase: 106361559, 106390766, 106439724, 106445763.
5) 9,15,9'-tricis-zeta-Carotene <=> 9,9'-dicis-zeta-Carotene (R09655, EC 5.2.1.12). Catalysed by zeta-carotene isomerase: 106357937.
6) 9,9'-dicis-zeta-Carotene => 7,9,9'-tricis-Neurosporene. 9,9'-dicis-zeta-Carotene + Quinone <=> 7,9,9'-tricis-Neurosporene + Hydroquinone (R09656, EC 1.3.5.6). Catalysed by zeta-carotene desaturase: 106427407, 106453079.
7) 7,9,9'-tricis-Neurosporene => 7,9,7',9'-tetracis-Lycopene. 7,9,9'-tricis-Neurosporene + Quinone <=> 7,9,7',9'-tetracis-Lycopene + Hydroquinone (R09658, EC 1.3.5.6). Catalysed by zeta-carotene desaturase: 106427407, 106453079.
8) 7,9,7',9'-tetracis-Lycopene <=> Lycopene (R07512, EC 5.2.1.13). Catalysed by prolycopene isomerase: 106420156, 125578640.
9) From the product of step 2: 15-cis-Phytoene => all-trans-Phytofluene. Reaction R09692. No gene is listed for this step.
10) all-trans-Phytofluene => all-trans-zeta-Carotene. all-trans-Phytofluene + Acceptor <=> all-trans-zeta-Carotene + Reduced acceptor (R04787, EC 1.3.5.5). Catalysed by 15-cis-phytoene desaturase: 106361559, 106390766, 106439724, 106445763.
11) all-trans-zeta-Carotene => all-trans-Neurosporene. all-trans-zeta-Carotene + Reduced acceptor + Oxygen <=> all-trans-Neurosporene + 2 H2O + Acceptor (R04798, EC 1.3.5.6). Catalysed by zeta-carotene desaturase: 106427407, 106453079.
12) all-trans-Neurosporene => Lycopene. all-trans-Neurosporene + Reduced acceptor + Oxygen <=> Lycopene + Acceptor + 2 H2O (R04800, EC 1.3.5.6). Catalysed by zeta-carotene desaturase: 106427407, 106453079.

Reaction sequence 2:
1) 9'-cis-Neoxanthin => Xanthoxin. 9'-cis-Neoxanthin + Oxygen <=> Xanthoxin + C25-Allenic-apo-aldehyde (R06952, EC 1.13.11.51). Catalysed by 9-cis-epoxycarotenoid dioxygenase: 106348955, 106354557, 106354700, 106360920, 106360921, 106363948, 106367364, 106370541, 106373153, 106374342, 106377068, 106387066, 106394225, 106397892, 106409692, 106422159, 106422225, 106423568, 106432692, 106432936, 106439368, 106441091, 106442526, 106449275, 106454476, 106454477, 111200968, 111208279, 111212385, 125575647, 125606749, 125610300.
2) New starting compound: 9-cis-Violaxanthin => Xanthoxin. 9-cis-Violaxanthin + Oxygen <=> Xanthoxin + C25-Epoxy-apo-aldehyde (R06953, EC 1.13.11.51). Catalysed by 9-cis-epoxycarotenoid dioxygenase: 106348955, 106354557, 106354700, 106360920, 106360921, 106363948, 106367364, 106370541, 106373153, 106374342, 106377068, 106387066, 106394225, 106397892, 106409692, 106422159, 106422225, 106423568, 106432692, 106432936, 106439368, 106441091, 106442526, 106449275, 106454476, 106454477, 111200968, 111208279, 111212385, 125575647, 125606749, 125610300.
3) Xanthoxin => Abscisic aldehyde. Xanthoxin + NAD+ <=> Abscisic aldehyde + NADH + H+ (R06954, EC 1.1.1.288). Catalysed by xanthoxin dehydrogenase: 106345736, 106390565.
4) Abscisic aldehyde => Abscisate. Abscisic aldehyde + H2O + Oxygen <=> Abscisate + Hydrogen peroxide (R06957, EC 1.2.3.14). Catalysed by abscisic-aldehyde oxidase: 106445448, 106446766, 111198185.

Reaction sequence 3:
1) Violaxanthin => Antheraxanthin. Violaxanthin + Ascorbate <=> Antheraxanthin + Dehydroascorbate + H2O (R07178, EC 1.23.5.1). Catalysed by violaxanthin de-epoxidase: 106346323, 106415200.
2) Antheraxanthin => Zeaxanthin. Antheraxanthin + Ascorbate <=> Zeaxanthin + Dehydroascorbate + H2O (R07179, EC 1.23.5.1). Catalysed by violaxanthin de-epoxidase: 106346323, 106415200.
3) Zeaxanthin => Antheraxanthin. Zeaxanthin + 2 Reduced ferredoxin + 2 H+ + Oxygen <=> Antheraxanthin + 2 Oxidized ferredoxin + H2O (R06946, EC 1.14.15.21). Catalysed by zeaxanthin epoxidase: 106358361, 106390346, 111210027, 125577768.
4) Antheraxanthin => Violaxanthin. Antheraxanthin + 2 Reduced ferredoxin + 2 H+ + Oxygen <=> Violaxanthin + 2 Oxidized ferredoxin + H2O (R06947, EC 1.14.15.21). Catalysed by zeaxanthin epoxidase: 106358361, 106390346, 111210027, 125577768.

Reaction sequence 4:
1) Lycopene <=> gamma-Carotene (R05341, EC 5.5.1.19). Catalysed by lycopene beta-cyclase: 106377177.
2) gamma-Carotene <=> beta-Carotene (R03824, EC 5.5.1.19). Catalysed by lycopene beta-cyclase: 106377177.
3) beta-Carotene => beta-Cryptoxanthin. beta-Carotene + 2 Reduced ferredoxin + H+ + Oxygen <=> beta-Cryptoxanthin + 2 Oxidized ferredoxin + H2O (R07558, EC 1.14.15.24, 1.14.-.-). Catalysed by beta-carotene 3-hydroxylase: 106347114, 106405085, 106406976, 106421444, 106421466, 106442750, 106442837, 106442847; beta-ring hydroxylase: 106401087, 106414823.
4) beta-Cryptoxanthin => Zeaxanthin. beta-Cryptoxanthin + 2 Reduced ferredoxin + H+ + Oxygen <=> Zeaxanthin + 2 Oxidized ferredoxin + H2O (R07559, EC 1.14.15.24, 1.14.-.-). Catalysed by beta-carotene 3-hydroxylase: 106347114, 106405085, 106406976, 106421444, 106421466, 106442750, 106442837, 106442847; beta-ring hydroxylase: 106401087, 106414823.

Reaction sequence 5 (genes listed for only part of it):
1) Lycopene => delta-Carotene. Reaction R06963. No gene is listed for this step.
2) delta-Carotene <=> alpha-Carotene (R06962, EC 5.5.1.19). Catalysed by lycopene beta-cyclase: 106377177.
3) alpha-Carotene => Zeinoxanthin. alpha-Carotene + 2 Reduced ferredoxin + H+ + Oxygen <=> Zeinoxanthin + 2 Oxidized ferredoxin + H2O (R07530, EC 1.14.15.24, 1.14.-.-). Catalysed by beta-carotene 3-hydroxylase: 106347114, 106405085, 106406976, 106421444, 106421466, 106442750, 106442837, 106442847; beta-ring hydroxylase: 106401087, 106414823.
4) Zeinoxanthin => Lutein. Zeinoxanthin + [Reduced NADPH---hemoprotein reductase] + Oxygen <=> Lutein + [Oxidized NADPH---hemoprotein reductase] + H2O (R07531, EC 1.14.14.158). Catalysed by carotenoid epsilon hydroxylase: 106352760, 106452442.

Further reactions:
* Canthaxanthin => Phoenicoxanthin. Canthaxanthin + 2 Reduced ferredoxin + H+ + Oxygen <=> Phoenicoxanthin + 2 Oxidized ferredoxin + H2O (R07568, EC 1.14.15.24). Catalysed by beta-carotene 3-hydroxylase: 106347114, 106405085, 106406976, 106421444, 106421466, 106442750, 106442837, 106442847.
* Phoenicoxanthin => Astaxanthin. Phoenicoxanthin + 2 Reduced ferredoxin + H+ + Oxygen <=> Astaxanthin + 2 Oxidized ferredoxin + H2O (R07572, EC 1.14.15.24). Catalysed by beta-carotene 3-hydroxylase: 106347114, 106405085, 106406976, 106421444, 106421466, 106442750, 106442837, 106442847.
* Prephytoene diphosphate => 15-cis-Phytoene. Prephytoene diphosphate <=> all-trans-Phytoene + Diphosphate (R07270, EC 2.5.1.32). Catalysed by 15-cis-phytoene synthase: 106354425, 106371962, 106386282, 106387714, 111213688, 125594970.
* 15-cis-Phytoene => all-trans-Phytofluene. all-trans-Phytoene + Acceptor <=> all-trans-Phytofluene + Reduced acceptor (R04786, EC 1.3.5.5). Catalysed by 15-cis-phytoene desaturase: 106361559, 106390766, 106439724, 106445763.
* all-trans-Neurosporene <=> beta-Zeacarotene (R04801, EC 5.5.1.19). Catalysed by lycopene beta-cyclase: 106377177.
* beta-Zeacarotene <=> 7,8-Dihydro-beta-carotene (R07856, EC 5.5.1.19). Catalysed by lycopene beta-cyclase: 106377177.
* Abscisate => 8'-Hydroxyabscisate. Abscisate + [Reduced NADPH---hemoprotein reductase] + Oxygen <=> 8'-Hydroxyabscisate + [Oxidized NADPH---hemoprotein reductase] + H2O (R07202, EC 1.14.14.137). Catalysed by (+)-abscisic acid 8'-hydroxylase: 106361235, 106373335, 106374933, 106379426, 106386394, 106391221, 106395068, 106416491, 106416608, 106419785, 106425473, 106427439, 106428338, 106444094, 106446905, 111197871, 111204767, 111206585, 111208232, 111209689, 125585432, 125598879, 125600415.
* alpha-Carotene => alpha-Cryptoxanthin. alpha-Carotene + [Reduced NADPH---hemoprotein reductase] + Oxygen <=> alpha-Cryptoxanthin + [Oxidized NADPH---hemoprotein reductase] + H2O (R07850, EC 1.14.14.158). Catalysed by carotenoid epsilon hydroxylase: 106352760, 106452442.
* alpha-Cryptoxanthin => Lutein. alpha-Cryptoxanthin + 2 Reduced ferredoxin + H+ + Oxygen <=> Lutein + 2 Oxidized ferredoxin + H2O (R07851, EC 1.14.15.24). Catalysed by beta-carotene 3-hydroxylase: 106347114, 106405085, 106406976, 106421444, 106421466, 106442750, 106442837, 106442847.
* beta-Carotene <=> 9-cis-beta-Carotene (R10282, EC 5.2.1.14). Catalysed by beta-carotene isomerase: 106369285, 106402766.
* 9-cis-beta-Carotene => 9-cis-10'-Apo-beta-carotenal. 9-cis-beta-Carotene + Oxygen <=> 9-cis-10'-Apo-beta-carotenal + beta-Ionone (R10557, EC 1.13.11.68). Catalysed by 9-cis-beta-carotene 9',10'-cleaving dioxygenase: 106370318, 125608382.
* 9-cis-10'-Apo-beta-carotenal => Carlactone. 9-cis-10'-Apo-beta-carotenal + 2 Oxygen <=> Carlactone + (2E,4E,6E)-7-Hydroxy-4-methylhepta-2,4,6-trienal (R10558, EC 1.13.11.69). Catalysed by carlactone synthase / all-trans-10'-apo-beta-carotenal 13,14-cleaving dioxygenase: 106371158, 106372794, 106375326.
* Carlactone <=> (11R)-Carlactonoic acid (R13560). Catalysed by carlactone C-19 oxidase: 106401831, 106438384.
* (11R)-Carlactonoic acid => (11R)-Methyl carlactonoate. (11R)-Carlactonoic acid + S-Adenosyl-L-methionine <=> (11R)-Methyl carlactonoate + S-Adenosyl-L-homocysteine (R13561, EC 2.1.1.-). Catalysed by carlactonoate methyltransferase: 106345264, 106358999, 106384665, 106386105, 106389803, 106411029, 106443463, 106449171, 125583821.
* Echinenone => 3'-Hydroxyechinenone. Echinenone + 2 Reduced ferredoxin + H+ + Oxygen <=> 3'-Hydroxyechinenone + 2 Oxidized ferredoxin + H2O (R07561, EC 1.14.15.24). Catalysed by beta-carotene 3-hydroxylase: 106347114, 106405085, 106406976, 106421444, 106421466, 106442750, 106442837, 106442847.
* 3'-Hydroxyechinenone => Adonixanthin. 3'-Hydroxyechinenone + 2 Reduced ferredoxin + H+ + Oxygen <=> Adonixanthin + 2 Oxidized ferredoxin + H2O (R07569, EC 1.14.15.24). Catalysed by beta-carotene 3-hydroxylase: 106347114, 106405085, 106406976, 106421444, 106421466, 106442750, 106442837, 106442847.
* Echinenone => 3-Hydroxyechinenone. Echinenone + 2 Reduced ferredoxin + H+ + Oxygen <=> 3-Hydroxyechinenone + 2 Oxidized ferredoxin + H2O (R07562, EC 1.14.15.24). Catalysed by beta-carotene 3-hydroxylase: 106347114, 106405085, 106406976, 106421444, 106421466, 106442750, 106442837, 106442847.
* 3-Hydroxyechinenone => Adonixanthin. 3-Hydroxyechinenone + 2 Reduced ferredoxin + H+ + Oxygen <=> Adonixanthin + 2 Oxidized ferredoxin + H2O (R07570, EC 1.14.15.24). Catalysed by beta-carotene 3-hydroxylase: 106347114, 106405085, 106406976, 106421444, 106421466, 106442750, 106442837, 106442847.

Name of this pathway: Carotenoid biosynthesis - Brassica napus (rape)
KEGG pathway bna00906
Class: Metabolism > Metabolism of terpenoids and polyketides

Modules complete in this genome:
* Abscisic acid biosynthesis, plants, 9'-cis-neoxanthin/9-cis-violaxanthin => abscisic acid (M00372)
* Lycopene biosynthesis, geranylgeranyl-PP => lycopene (M00097)
* Xanthophyll cycle (M01046)
* Zeaxanthin biosynthesis, lycopene => beta-carotene => zeaxanthin (M01045)
